A KEGG organism pathway
Organism: Natrinema longum (Prokaryotes > Archaea > Methanobacteriota > Natrinema)
Derived from the reference map by orthology, which does not show that the pathway is active here.

[Reaction sequence 1]
(1) Phosphoenolpyruvate + CO2 => Oxaloacetate. Orthophosphate + Oxaloacetate <=> H2O + Phosphoenolpyruvate + CO2 (R00345, EC 4.1.1.31). Catalysed by phosphoenolpyruvate carboxylase: ppc (J0X27_14940).
(2) Oxaloacetate => (S)-Malate. (S)-Malate + NAD+ <=> Oxaloacetate + NADH + H+ (R00342, EC 1.1.1.37). Catalysed by malate dehydrogenase: J0X27_08955.

[Further reactions]
- 3-Phospho-D-glycerate => 3-Phospho-D-glyceroyl phosphate. ATP + 3-Phospho-D-glycerate <=> ADP + 3-Phospho-D-glyceroyl phosphate (R01512, EC 2.7.2.3). Catalysed by phosphoglycerate kinase: pgk (J0X27_02170).
- 3-Phospho-D-glyceroyl phosphate => D-Glyceraldehyde 3-phosphate. D-Glyceraldehyde 3-phosphate + Orthophosphate + NAD+ <=> 3-Phospho-D-glyceroyl phosphate + NADH + H+ (R01061, EC 1.2.1.59). Catalysed by glyceraldehyde-3-phosphate dehydrogenase (NAD(P)+) (phosphorylating): J0X27_07560.
- 3-Phospho-D-glyceroyl phosphate => D-Glyceraldehyde 3-phosphate. D-Glyceraldehyde 3-phosphate + Orthophosphate + NADP+ <=> 3-Phospho-D-glyceroyl phosphate + NADPH + H+ (R01063, EC 1.2.1.59). Catalysed by glyceraldehyde-3-phosphate dehydrogenase (NAD(P)+) (phosphorylating): J0X27_07560.
- D-Glyceraldehyde 3-phosphate <=> Glycerone phosphate (R01015, EC 5.3.1.1). Catalysed by triosephosphate isomerase (TIM): tpiA (J0X27_01580).
- D-Glyceraldehyde 3-phosphate + Glycerone phosphate => D-Fructose 1,6-bisphosphate. D-Fructose 1,6-bisphosphate <=> Glycerone phosphate + D-Glyceraldehyde 3-phosphate (R01068, EC 4.1.2.13). Catalysed by fructose-bisphosphate aldolase, class I: J0X27_16485.
- D-Fructose 1,6-bisphosphate => D-Fructose 6-phosphate. D-Fructose 1,6-bisphosphate + H2O <=> D-Fructose 6-phosphate + Orthophosphate (R00762, EC 3.1.3.11). Catalysed by fructose-1,6-bisphosphatase I: J0X27_16480.
- D-Erythrose 4-phosphate + Glycerone phosphate => Sedoheptulose 1,7-bisphosphate. Sedoheptulose 1,7-bisphosphate <=> Glycerone phosphate + D-Erythrose 4-phosphate (R01829, EC 4.1.2.13). Catalysed by fructose-bisphosphate aldolase, class I: J0X27_16485.
- D-Ribose 5-phosphate <=> D-Ribulose 5-phosphate (R01056, EC 5.3.1.6). Catalysed by ribose 5-phosphate isomerase A: rpiA (J0X27_09170).
- Oxaloacetate => Phosphoenolpyruvate. ATP + Oxaloacetate <=> ADP + Phosphoenolpyruvate + CO2 (R00341, EC 4.1.1.49). Catalysed by phosphoenolpyruvate carboxykinase (ATP): J0X27_15885.
- (S)-Malate <=> Pyruvate + CO2. (S)-Malate + NADP+ <=> Pyruvate + CO2 + NADPH + H+ (R00216, EC 1.1.1.40). Catalysed by malate dehydrogenase (oxaloacetate-decarboxylating)(NADP+): J0X27_01765, J0X27_17450.

This pathway is Carbon fixation in photosynthetic organisms - Natrinema longum.
KEGG pathway hlo00710
Class: Metabolism > Energy metabolism

[Modules complete in this genome]
- CAM (Crassulacean acid metabolism), dark (M00168)
